Path2Models BMID000000141357: Limonene and pinene degradation
Organism: Methylovorus sp. (strain MP688)
1 reaction and 1 gene.
The model assigns no subsystems; reactions are grouped by the KEGG pathway of their KEGG reaction, so a group may be only a fragment of its pathway. Arrows are two-way because the pipeline did not curate directions.

reaction | equation | compartment | EC | gene rule | PMID
MNXR4546_i: Aldehyde:NAD+ oxidoreductase | H2O + perillyl aldehyde + NAD(+) <=> 2 H(+) + NADH(2-) + perillate | intracellular | 1.2.1.3 | MPQ_1244 | -